Organism: Physcomitrium patens
Source: MapMan bin assignment (MapMan store resource 542)

Genes assigned to this bin (1):
- pp3c26_7930v3.1

MapMan bin: Cytoskeleton organisation > microfilament network > actin polymerisation > actin-depolymerizing factor (ADF)
Identifier: 20.2.2.8
Parent bin: Cytoskeleton organisation > microfilament network > actin polymerisation
